Purine metabolism in unclassified Prevotella (metagenomic species pangenome msp_1350)
Subsystem of Gut microbiome atlas model msp_1350, a genome-scale metabolic model of unclassified Prevotella (metagenomic species pangenome msp_1350). It holds 62 reactions.
The model file names no subsystems; reactions are grouped by the subsystem or pathway that their identifiers have in BiGG, VMH, KEGG or MetaCyc, so a group may be only a fragment of its pathway.

1. ATP phosphohydrolase (protein-secreting), EC 3.6.1.3, 3.6.1.5, 3.6.1.8, 3.6.1.15, 3.6.3.1, 3.6.3.2, 3.6.3.3, 3.6.3.4, 3.6.3.5, 3.6.3.6, 3.6.3.7, 3.6.3.8, 3.6.3.9, 3.6.3.10, 3.6.3.11, 3.6.3.12, 3.6.3.14, 3.6.3.15, 3.6.3.16, 3.6.3.17, 3.6.3.18, 3.6.3.19, 3.6.3.20, 3.6.3.21, 3.6.3.22, 3.6.3.23, 3.6.3.24, 3.6.3.25, 3.6.3.26, 3.6.3.27, 3.6.3.28, 3.6.3.29, 3.6.3.30, 3.6.3.31, 3.6.3.32, 3.6.3.33, 3.6.3.34, 3.6.3.35, 3.6.3.36, 3.6.3.37, 3.6.3.38, 3.6.3.39, 3.6.3.40, 3.6.3.41, 3.6.3.42, 3.6.3.43, 3.6.3.44, 3.6.3.46, 3.6.3.47, 3.6.3.48, 3.6.3.49, 3.6.3.50, 3.6.3.51, 3.6.3.52, 3.6.3.53, 3.6.4.1, 3.6.4.2, 3.6.4.3, 3.6.4.4, 3.6.4.5, 3.6.4.6, 3.6.4.7, 3.6.4.8, 3.6.4.9, 3.6.4.10, 3.6.4.11, 3.6.1.-
   H2O + ATP -> ADP + Phosphate + H+  (cytosol)

2. ATP pyrophosphate-lyase (cyclizing), EC 4.6.1.1
   ATP -> PPi + cAMP  (cytosol)

3. ATP:AMP phosphotransferase, EC 2.7.4.3
   ATP + AMP <-> 2 ADP  (cytosol)

4. AMP phosphoribohydrolase, EC 3.2.2.4
   H2O + AMP <-> ribose-5-phosphate + Adenine  (cytosol)

5. AMP:pyrophosphate phosphoribosyltransferase, EC 2.4.2.7, 2.4.2.8
   PRPP + Adenine -> PPi + AMP  (cytosol)

6. Adenosine ribohydrolase, EC 3.2.2.1, 3.2.2.7, 3.2.2.8
   H2O + Adenosine <-> D-Ribose + Adenine  (cytosol)

7. Guanosine ribohydrolase, EC 3.2.2.1, 3.2.2.8
   H2O + Guanosine <-> D-Ribose + Guanine  (cytosol)

8. Inosine ribohydrolase, EC 3.2.2.1, 3.2.2.2, 3.2.2.8
   H2O + Inosine <-> D-Ribose + HYXN  (cytosol)

9. Xanthosine ribohydrolase, EC 3.2.2.1, 3.2.2.8
   H2O + Xanthosine <-> D-Ribose + XAN  (cytosol)

10. XMP:pyrophosphate phosphoribosyltransferase, EC 2.4.2.22, 2.4.2.8
   PRPP + XAN -> PPi + XMP  (cytosol)

11. IMP:NAD+ oxidoreductase, EC 1.1.1.205
   H2O + NAD + IMP <-> NADH + H+ + XMP  (cytosol)

12. Xanthosine-5'-phosphate:ammonia ligase (AMP-forming), EC 6.3.4.1, 6.3.5.2
   ATP + NH3 + XMP <-> PPi + AMP + H+ + GMP  (cytosol)

13. ATP:(d)GMP phosphotransferase, EC 2.7.4.8
   ATP + GMP <-> ADP + GDP  (cytosol)

14. Guanosine 5'-monophosphate phosphohydrolase, EC 3.1.3.5, 3.1.3.5
   H2O + GMP -> Phosphate + H+ + Guanosine  (cytosol)

15. guanosine:orthophosphate ribosyltransferase, EC 2.4.2.1, 2.4.2.15
   Phosphate + H+ + Guanosine <-> Guanine + Ribose 1-phosphate  (cytosol)

16. GMP:pyrophosphate phosphoribosyltransferase, EC 2.4.2.7, 2.4.2.8, 2.4.2.22
   PRPP + Guanine -> PPi + GMP  (cytosol)

17. Guanine aminohydrolase, EC 3.5.4.3
   H2O + H+ + Guanine -> NH3 + XAN  (cytosol)

18. Xanthosine:orthophosphate ribosyltransferase, EC 2.4.2.1
   Phosphate + H+ + Xanthosine <-> XAN + Ribose 1-phosphate  (cytosol)

19. Adenosine:orthophosphate ribosyltransferase, EC 2.4.2.1
   Phosphate + H+ + Adenosine <-> Adenine + Ribose 1-phosphate  (cytosol)

20. Deoxyadenosine:orthophosphate ribosyltransferase, EC 2.4.2.1, 2.4.2.4
   Phosphate + H+ + Deoxyadenosine <-> Adenine + deoxyribose-1-phosphate  (cytosol)

21. Deoxyguanosine:orthophosphate ribosyltransferase, EC 2.4.2.1, 2.4.2.4
   Phosphate + H+ + Deoxyguanosine <-> Guanine + deoxyribose-1-phosphate  (cytosol)

22. Deoxyinosine:orthophosphate ribosyltransferase, EC 2.4.2.1, 2.4.2.4
   Phosphate + H+ + Deoxyinosine <-> HYXN + deoxyribose-1-phosphate  (cytosol)

23. IMP:pyrophosphate phosphoribosyltransferase, EC 2.4.2.8
   PRPP + HYXN -> PPi + IMP  (cytosol)

24. Inosine 5'-monophosphate phosphohydrolase, EC 3.1.3.5, 3.1.3.5
   H2O + IMP -> Phosphate + H+ + Inosine  (cytosol)

25. inosine:orthophosphate ribosyltransferase, EC 2.4.2.1, 2.4.2.15
   Phosphate + H+ + Inosine <-> HYXN + Ribose 1-phosphate  (cytosol)

26. IMP 1,2-hydrolase (decyclizing), EC 3.5.4.10
   H2O + IMP <-> FAICAR  (cytosol)

27. IMP:L-aspartate ligase (GDP-forming), EC 6.3.4.4
   GTP + L-Aspartate + IMP <-> Phosphate + GDP + 2 H+ + Adenylosuccinate  (cytosol)

28. N6-(1,2-Dicarboxyethyl)AMP AMP-lyase, EC 4.3.2.2
   Adenylosuccinate <-> AMP + Fumarate  (cytosol)

29. 1-(5'-Phosphoribosyl)-5-amino-4-(N-succinocarboxamide)-imidazole, EC 4.3.2.2
   SAICAR <-> Fumarate + AICAR  (cytosol)

30. 10-Formyltetrahydrofolate:5'-phosphoribosyl-5-amino-4-, EC 2.1.2.3
   10-Formyltetrahydrofolate + AICAR -> Tetrahydrofolate + FAICAR  (cytosol)

31. Xanthosine-5'-phosphate:L-glutamine amido-ligase (AMP-forming), EC 6.3.5.2
   H2O + ATP + L-Glutamine + XMP -> PPi + AMP + L-Glutamate + H+ + GMP  (cytosol)

32. Xanthosine 5'-phosphate phosphohydrolase, EC 3.1.3.5, 3.1.3.5
   H2O + XMP -> Phosphate + H+ + Xanthosine  (cytosol)

33. Adenosine 5'-monophosphate phosphohydrolase, EC 3.1.3.5, 3.1.3.5
   H2O + AMP -> Phosphate + H+ + Adenosine  (cytosol)

34. Guanosine 5'-triphosphate pyrophosphohydrolase, EC 3.6.1.8, 3.6.1.19
   H2O + GTP -> PPi + GMP  (cytosol)

35. ATP:GTP 3'-pyrophosphotransferase, EC 2.7.6.5
   ATP + GTP -> AMP + Guanosine 5'-triphosphate,3'-diphosphate  (cytosol)

36. Guanosine 3'-diphosphate 5'-triphosphate 5'-phosphohydrolase, EC 3.6.1.11, 3.6.1.40
   H2O + Guanosine 5'-triphosphate,3'-diphosphate -> Phosphate + H+ + Guanosine 3',5'-bis(diphosphate)  (cytosol)

37. GTP:pyruvate O2-phosphotransferase, EC 2.7.1.40
   GDP + Phosphoenolpyruvate -> Pyruvate + GTP  (cytosol)

38. GTP pyrophosphate-lyase (cyclizing), EC 4.6.1.1, 4.6.1.2
   GTP -> PPi + cGMP  (cytosol)

39. Inosine 5'-triphosphate pyrophosphohydrolase, EC 3.6.1.8, 3.6.1.19
   H2O + ITP -> PPi + IMP  (cytosol)

40. ADPribose ribophosphohydrolase, EC 3.6.1.13
   H2O + ADPribose -> AMP + ribose-5-phosphate  (cytosol)

41. 5-Phosphoribosylamine:pyrophosphate phosphoribosyltransferase, EC 2.4.2.14
   H2O + L-Glutamine + PRPP -> PPi + L-Glutamate + 5-Phosphoribosylamine  (cytosol)

42. 5-Phospho-D-ribosylamine:glycine ligase (ADP-forming), EC 6.3.4.13
   ATP + Glycine + 5-Phosphoribosylamine -> ADP + Phosphate + H+ + GAR  (cytosol)

43. 10-Formyltetrahydrofolate:5'-phosphoribosylglycinamide, EC 2.1.2.2
   10-Formyltetrahydrofolate + GAR -> H+ + Tetrahydrofolate + N-Formyl-GAR  (cytosol)

44. 5'-Phosphoribosylformylglycinamide:L-glutamine amido-ligase, EC 6.3.5.3
   H2O + ATP + L-Glutamine + N-Formyl-GAR -> ADP + Phosphate + L-Glutamate + H+ + 5'-Phosphoribosylformylglycinamidine  (cytosol)

45. 2-(Formamido)-N1-(5-phosphoribosyl)acetamidine cyclo-ligase, EC 6.3.3.1
   ATP + 5'-Phosphoribosylformylglycinamidine <-> ADP + Phosphate + H+ + AIR  (cytosol)

46. APS:ATP adenylyltransferase, EC 2.7.7.53
   ATP + APS -> Sulfate + H+ + AppppA  (cytosol)

47. ADP:ATP adenylyltransferase, EC 2.7.7.53
   Phosphate + H+ + AppppA -> ATP + ADP  (cytosol)

48. XTP pyrophosphohydrolase, EC 3.6.1.19
   H2O + XTP -> PPi + XMP  (cytosol)

49. 2'-Deoxyinosine-5'-triphosphate pyrophosphohydrolase, EC 3.6.1.19
   H2O + dITP -> PPi + dIMP  (cytosol)

50. 2',3'-Cyclic AMP 3'-nucleotidohydrolase, EC 3.1.4.16
   H2O + 2',3'-Cyclic AMP -> 3'-AMP  (cytosol)

51. 3'-Adenosine monophosphate phosphohydrolase, EC 3.1.3.6
   H2O + 3'-AMP -> Phosphate + H+ + Adenosine  (cytosol)

52. 1-(5'-Phosphoribosyl)-5-amino-4-imidazolecarboxamide:pyrophosphate, EC 2.4.2.7
   PRPP + 5-Amino-4-imidazolecarboxyamide -> PPi + AICAR  (cytosol)

53. 1-(5-Phosphoribosyl)-5-amino-4-carboxyimidazole:L-aspartate ligase, EC 6.3.2.6
   ATP + L-Aspartate + 5'-Phosphoribosyl-4-carboxy-5-aminoimidazole -> ADP + Phosphate + 2 H+ + SAICAR  (cytosol)

54. 2',3'-Cyclic GMP 3'-nucleotidohydrolase, EC 3.1.4.16
   H2O + 2',3'-Cyclic GMP -> Gp  (cytosol)

55. Guanosine 3'-phosphate phosphohydrolase, EC 3.1.3.6
   H2O + Gp -> Phosphate + H+ + Guanosine  (cytosol)

56. 5-carboxyamino-1-(5-phospho-D-ribosyl)imidazole carboxymutase, EC 5.4.99.18
   5'-Phosphoribosyl-4-carboxy-5-aminoimidazole -> H+ + 5-phosphoribosyl-5-carboxyaminoimidazole  (cytosol)

57. Ribonucleotide reductase: GDP, EC 1.17.4.1
   GDP + trdrd -> H2O + dGDP + trdox  (cytosol)

58. dATP:pyruvate O2-phosphotransferase, EC 2.7.1.40
   Phosphoenolpyruvate + dGDP -> Pyruvate + dGTP  (cytosol)

59. 2'-Deoxyguanosine 5'-triphosphate pyrophosphohydrolase, EC 3.6.1.19
   H2O + dGTP -> PPi + dGMP  (cytosol)

60. 2'-Deoxyguanosine 5'-monophosphate phosphohydrolase, EC 3.1.3.5, 3.1.3.5
   H2O + dGMP -> Phosphate + H+ + Deoxyguanosine  (cytosol)

61. dGTP triphosphohydrolase, EC 3.1.5.1
   H+ + Deoxyguanosine + Triphosphate -> H2O + dGTP  (cytosol)

62. ATP:(d)GMP phosphotransferase, EC 2.7.4.12, 2.7.4.8
   ATP + dGMP <-> ADP + dGDP  (cytosol)